Organism: Thermasporomyces composti. Proteins placed by automatic annotation (unreviewed entries).

Member. Genes: DFJ64_3699 (A0A3D9VJ36)
  1,2-di-(9Z-octadecenoyl)-sn-glycero-3-cytidine-5'-diphosphate + 1D-myo-inositol 3-phosphate = 1,2-di-(9Z-octadecenoyl)-sn-glycero-3-phospho-(1D-myo-inositol-3-phosphate) + CMP + H(+) [RHEA:61216]
  a CDP-1,2-diacyl-sn-glycerol + 1D-myo-inositol 3-phosphate = a 1,2-diacyl-sn-glycero-3-phospho-(1D-myo-inositol-3-phosphate) + CMP + H(+) [RHEA:60504]

Pathway: phosphatidylinositol phosphate biosynthesis (phospholipid metabolism) in Thermasporomyces composti.
